A KEGG organism pathway
Organism: Anomalospiza imberbis (cuckoo-finch) (Eukaryotes > Animals > Birds > Passeriformes)
Genes are placed on KEGG's reference pathway by orthology. The organism may not use every step.
Only part of this genome's gene assignments is listed here.

[Interactions and regulation (reference wiring, genes placed by orthology)]
- GSK3B inhibits CCND1/CCND2 by phosphorylation.
- The complex of RBL1 + E2F5/E2F4 + TFDP1/TFDP2 represses expression of MYC.
- MYC inhibits ZBTB17.
- ZBTB17 induces expression of 137464596 [CDKN2B].
- 137464596 [CDKN2B] inhibits the complex of CDK6 + CCND1/CCND2.
- The complex of CDK6 + CCND1/CCND2 inhibits RBL1 and RB1 by phosphorylation.
- RBL1 dissociates from the complex of TFDP1/TFDP2 + E2F5/E2F4.
- RB1 dissociates from the complex of TFDP1/TFDP2 + E2F1/137462298 [transcription factor E2F2].
- The complex of TFDP1/TFDP2 + E2F1/137462298 [transcription factor E2F2] induces expression of CCNE2/CCNE1.
- SMAD2/SMAD3/137465562 [SMAD2] induces expression of 137464596 [CDKN2B] and CDKN1A.
- SMAD2/SMAD3/137465562 [SMAD2] represses expression of MYC.
- CDKN1A inhibits the complex of CDK6 + CCND1/CCND2, the complex of CDK2/137466801 [CDK2] + CCNE2/CCNE1 and the complex of CDK2/137466801 [CDK2] + CCNA1/CCNA2.
- The complex of CDK2/137466801 [CDK2] + CCNE2/CCNE1 inhibits CDKN1B/CDKN1C and RB1 by phosphorylation.
- CDKN1B/CDKN1C binds the complex of CDK6 + CCND1/CCND2.
- CDKN1B/CDKN1C inhibits the complex of CDK2/137466801 [CDK2] + CCNA1/CCNA2.
- The complex of CDK2/137466801 [CDK2] + CCNA1/CCNA2 inhibits RB1 and E2F1/137462298 [transcription factor E2F2] by phosphorylation.
- TGFB2/TGFB3 indirectly activates SMAD2/SMAD3/137465562 [SMAD2].
- SKP1/CUL1/RBX1 inhibits CDKN1B/CDKN1C and CDKN1A by ubiquitination.
- MDM2 inhibits RB1.
- ATR activates CHEK1 by phosphorylation.
- CHEK1 inhibits CDC25A by phosphorylation.
- CDC25A activates CDK6, CDK2/137466801 [CDK2] and CDK1 by dephosphorylation.
- GADD45B/GADD45G/GADD45A activates PCNA.
- GADD45B/GADD45G/GADD45A inhibits CCNB2.
- PCNA inhibits the complex of CDK6 + CCND1/CCND2.
- SFN inhibits CCNB2.
- BUB1 binds BUB3.
- The complex of BUB1B + MAD2L1 + BUB3 inhibits ANAPC1 group (ANAPC1, ANAPC2, CDC27, ANAPC5, CDC16, ANAPC7, ANAPC10, ANAPC11, CDC26, ANAPC13, ANAPC15, ANAPC16).
- The complex of CDC20 + ANAPC1 group inhibits PTTG1 by ubiquitination.
- The complex of CDC20 + ANAPC1 group indirectly activates ANAPC1 group.
- ANAPC1 group inhibits PLK1 by ubiquitination.
- CDK7 activates CDK1 and CDK2/137466801 [CDK2] by phosphorylation.
- The complex of CDK1 + CCNA1/CCNA2 phosphorylates RB1.
- The complex of CDK1 + CCNB2 activates PLK1 by phosphorylation.
- SKP1/CUL1/RBX1 inhibits the complex of CDK2/137466801 [CDK2] + CCNE2/CCNE1 by ubiquitination.
- ABL1 binds RB1.
- HDAC1/HDAC2 binds RB1.
- CDC14B/CDC14A activates ANAPC1 group by dephosphorylation.

[Genes]
- CDK1 (137477852): cyclin-dependent kinase 1 [K02087; EC 2.7.11.22, 2.7.11.23]
- CDK6 (137486042): cyclin-dependent kinase 6 [K02091; EC 2.7.11.22]
- BUB1 (137470034): checkpoint serine/threonine-protein kinase [K02178; EC 2.7.11.1]
- BUB3 (137478402): cell cycle arrest protein BUB3 [K02180]
- CDK7 (137465402): cyclin-dependent kinase 7 [K02202; EC 2.7.11.22, 2.7.11.23]
- CDK2 (137466800): cyclin-dependent kinase 2 [K02206; EC 2.7.11.22]
- 137466801: cyclin-dependent kinase 2 [K02206; EC 2.7.11.22]
- MCM5 (137474501): DNA replication licensing factor MCM5 [K02209; EC 5.6.2.3]
- MCM4 (137473381): DNA replication licensing factor MCM4 [K02212; EC 5.6.2.3]
- CHEK1 (137462040): serine/threonine-protein kinase CHEK1 [K02216; EC 2.7.11.1]
- MAD2L1 (137472672): mitotic spindle assembly checkpoint protein MAD2 [K02537]
- MCM2 (137480702): DNA replication licensing factor MCM2 [K02540; EC 5.6.2.3]
- MCM3 (137470161): DNA replication licensing factor MCM3 [K02541; EC 5.6.2.3]
- MCM6 (137476834): DNA replication licensing factor MCM6 [K02542; EC 5.6.2.3]
- ORC1 (137478738): origin recognition complex subunit 1 [K02603]
- ORC2 (137477298): origin recognition complex subunit 2 [K02604]
- ORC4 (137476780): origin recognition complex subunit 4 [K02606]
- ORC5 (137473730): origin recognition complex subunit 5 [K02607]
- GSK3B (137469328): glycogen synthase kinase 3 beta [K03083; EC 2.7.11.26]
- SKP1 (137483018): S-phase kinase-associated protein 1 [K03094]
- CUL1 (137481380): cullin 1 [K03347]
- ANAPC1 (137471705): anaphase-promoting complex subunit 1 [K03348]
- ANAPC2 (137486338): anaphase-promoting complex subunit 2 [K03349]
- CDC27 (137486504): anaphase-promoting complex subunit 3 [K03350]
- ANAPC5 (137484545): anaphase-promoting complex subunit 5 [K03352]
- CDC16 (137468464): anaphase-promoting complex subunit 6 [K03353]
- ANAPC7 (137484548): anaphase-promoting complex subunit 7 [K03354]
- ANAPC10 (137472541): anaphase-promoting complex subunit 10 [K03357]
- ANAPC11 (137485370): anaphase-promoting complex subunit 11 [K03358]
- CDC26 (137486348): anaphase-promoting complex subunit 12 [K03359]
- CDC20 (137478913): cell division cycle 20, cofactor of APC complex [K03363]
- PPP2R1A (137467602): serine/threonine-protein phosphatase 2A regulatory subunit A [K03456]
- RBX1 (137474628): E3 ubiquitin-protein ligase RBX1 [K03868; EC 2.3.2.32]
- MYC (137468929): Myc proto-oncogene protein [K04377]
- PPP2CB (137472838): serine/threonine-protein phosphatase 2A catalytic subunit [K04382; EC 3.1.3.16]
- PPP2CA (137483014): serine/threonine-protein phosphatase 2A catalytic subunit [K04382; EC 3.1.3.16]
- GADD45B (137462960): growth arrest and DNA-damage-inducible protein [K04402]
- GADD45G (137465257): growth arrest and DNA-damage-inducible protein [K04402]
- GADD45A (137478883): growth arrest and DNA-damage-inducible protein [K04402]
- EP300 (137474624): E1A/CREB-binding protein [K04498; EC 2.3.1.48]
- CREBBP (137483482): E1A/CREB-binding protein [K04498; EC 2.3.1.48]
- SMAD2 (137465005): mothers against decapentaplegic homolog 2 [K04500]
- 137465562: mothers against decapentaplegic homolog 2 [K04500]
- CCND1 (137476142): G1/S-specific cyclin-D1 [K04503]
- RBL1 (137484366): retinoblastoma-like protein 1 [K04681]
- E2F5 (137471426): transcription factor E2F4/5 [K04682]
- E2F4 (137481300): transcription factor E2F4/5 [K04682]
- TFDP1 (137468458): transcription factor Dp-1 [K04683]
- 137464596: cyclin-dependent kinase inhibitor 2B [K04685]
- PCNA (137463281): proliferating cell nuclear antigen [K04802]
- HDAC1 (137462502): histone deacetylase 1/2 [K06067; EC 3.5.1.98]
- HDAC2 (137470691): histone deacetylase 1/2 [K06067; EC 3.5.1.98]
- RB1 (137469438): retinoblastoma-associated protein [K06618]
- ABL1 (137486177): abelson tyrosine-protein kinase 1 [K06619; EC 2.7.10.2]
- CDKN1B (137474799): cyclin-dependent kinase inhibitor 1B [K06624]
- CDKN1A (137462745): cyclin-dependent kinase inhibitor 1A [K06625]
- CCNE2 (137470900): G1/S-specific cyclin-E1 [K06626]
- CCNE1 (137481102): G1/S-specific cyclin-E1 [K06626]
- CCNA1 (137469362): cyclin-A [K06627]
- CCNA2 (137472649): cyclin-A [K06627]
- CDC45 (137484733): cell division control protein 45 [K06628]
- DBF4 (137486486): protein DBF4 [K06629]
- DBF4B (137486801): protein DBF4 [K06629]
- YWHAE (137485723): 14-3-3 protein epsilon [K06630]
- PLK1 (137483901): polo-like kinase 1 [K06631; EC 2.7.11.21]
- PTTG1 (137482972): securin [K06635]
- SMC1B (137474143): structural maintenance of chromosome 1 [K06636]
- BUB1B (137476322): mitotic checkpoint serine/threonine-protein kinase BUB1 beta [K06637; EC 2.7.11.1]
- CDC14B (137464426): cell division cycle 14 [K06639; EC 3.1.3.16, 3.1.3.48]
- CDC14A (137479310): cell division cycle 14 [K06639; EC 3.1.3.16, 3.1.3.48]
- ATR (137480012): serine/threonine-protein kinase ATR [K06640; EC 2.7.11.1]
- MDM2 (137473987): E3 ubiquitin-protein ligase Mdm2 [K06643; EC 2.3.2.27]
- SFN (137462499): stratifin [K06644]
- CDC25A (137465034): M-phase inducer phosphatase 1 [K06645; EC 3.1.3.48]
- SMC3 (137478288): structural maintenance of chromosome 3 (chondroitin sulfate proteoglycan 6) [K06669]
- RAD21 (137469633): cohesin complex subunit SCC1 [K06670]
- 137469670: cohesin complex subunit SA-1/2 [K06671]
- STAG1 (137480126): cohesin complex subunit SA-1/2 [K06671]
- STAG2 (137482512): cohesin complex subunit SA-1/2 [K06671]
- NIPBL (137465193): cohesin loading factor subunit SCC2 [K06672]
- 137465553: cohesin loading factor subunit SCC2 [K06672]
- 137462298: transcription factor E2F2 [K09389]
- TFDP2 (137480019): transcription factor Dp-2 [K09392]
- CDKN1C (137476013): cyclin-dependent kinase inhibitor 1C [K09993]
- CCND2 (137474319): G1/S-specific cyclin-D2 [K10151]
- ZBTB17 (137461954): zinc finger and BTB domain-containing protein 17 [K10500]
- CDT1 (137481459): chromatin licensing and DNA replication factor 1 [K10727]
- ATRX (137482687): transcriptional regulator ATRX [K10779]
- MAU2 (137463026): MAternally affected uncoordination [K11266]
- PDS5B (137469346): sister chromatid cohesion protein PDS5 [K11267]
- PDS5A (137473138): sister chromatid cohesion protein PDS5 [K11267]
- ESCO1 (137474405): N-acetyltransferase [K11268; EC 2.3.1.-]
- DDX11 (137474809): chromosome transmission fidelity protein 1 [K11273; EC 5.6.2.7]
- HDAC8 (137482589): histone deacetylase 8 [K11405; EC 3.5.1.98]
- NDC80 (137474549): kinetochore protein NDC80 [K11547]
- SGO1 (137483919): shugoshin-like 1 [K11580]
- PPP2R5A (137471411): serine/threonine-protein phosphatase 2A regulatory subunit B' [K11584]
- PPP2R5D (137471559): serine/threonine-protein phosphatase 2A regulatory subunit B' [K11584]
- PPP2R5E (137475162): serine/threonine-protein phosphatase 2A regulatory subunit B' [K11584]
- PPP2R5C (137475258): serine/threonine-protein phosphatase 2A regulatory subunit B' [K11584]
- ANAPC13 (137480147): anaphase-promoting complex subunit 13 [K12456]
- TGFB2 (137471372): transforming growth factor beta-2 [K13376]
- TGFB3 (137475469): transforming growth factor beta-3 [K13377]
- YWHAQ (137470308): 14-3-3 protein beta/theta/zeta [K16197]
- YWHAZ (137470445): 14-3-3 protein beta/theta/zeta [K16197]
- YWHAB (137484036): 14-3-3 protein beta/theta/zeta [K16197]
- YWHAH (137484870): 14-3-3 protein gamma/eta [K16198]
- YWHAG (137485664): 14-3-3 protein gamma/eta [K16198]
- E2F1 (137483979): transcription factor E2F1 [K17454]
- CCNB2 (137482013): G2/mitotic-specific cyclin-B2 [K21770]
- TRIP13 (137479829): pachytene checkpoint protein 2 [K22399]
- SMAD3 (137481663): mothers against decapentaplegic homolog 3 [K23605]
- ANAPC15 (137468775): anaphase-promoting complex subunit 15 [K25228]
- ANAPC16 (137477760): anaphase-promoting complex subunit 16 [K25229]
- MAD2L1BP (137471172): MAD2L1-binding protein [K26093]

The pathway described above: Cell cycle - Anomalospiza imberbis (cuckoo-finch)
KEGG pathway aib04110
Class: Cellular Processes > Cell growth and death
